Exopolysaccharide biosynthesis - Triticum aestivum (bread wheat)
KEGG pathway taes00543
Organism: Triticum aestivum (bread wheat) (Eukaryotes > Plants > Monocots > Grass family)
Derived from the reference map by orthology, which does not show that the pathway is active here.
Class: Metabolism > Glycan biosynthesis and metabolism

Extracellular polysaccharides or exopolysaccharides (EPS) are diverse macromolecules synthesized by microorganisms and secreted into the surrounding environment. Major parts of biofilms for bacterial communities are formed by exopolysaccharides, such as colonic acid, alginate, Psl polysaccharide, poly-N-acetyl-glucosamine and vibrio polysaccharide. Other examples of EPSs include amylovoran and stewartan in plant-pathogenic bacteria, as well as industrially used xanthan.

[Genes]
  123093127: probable serine acetyltransferase 4 [K00640; EC 2.3.1.30]
  123093638: probable serine acetyltransferase 2 [K00640; EC 2.3.1.30]
  123079151: probable serine acetyltransferase 1 [K00640; EC 2.3.1.30]
  123062039: probable serine acetyltransferase 1 [K00640; EC 2.3.1.30]
  123098400: probable serine acetyltransferase 4 [K00640; EC 2.3.1.30]
  123064535: probable serine acetyltransferase 5 [K00640; EC 2.3.1.30]
  123098899: probable serine acetyltransferase 2 [K00640; EC 2.3.1.30]
  123084953: probable serine acetyltransferase 4 [K00640; EC 2.3.1.30]
  123070763: probable serine acetyltransferase 1 [K00640; EC 2.3.1.30]
  123141956: probable serine acetyltransferase 5 [K00640; EC 2.3.1.30]
  123105839: probable serine acetyltransferase 2 [K00640; EC 2.3.1.30]
  123182766: probable serine acetyltransferase 5 [K00640; EC 2.3.1.30]
